Ubiquinone biosynthesis in Marinobacterium lutimaris

Class: Cofactor biosynthesis. Proteins placed by automatic annotation (unreviewed entries).

Member: chorismate lyase (EC 4.1.3.40). Genes: ubiC (SAMN05444390_10635, A0A1H6DEI2)
  chorismate = 4-hydroxybenzoate + pyruvate [RHEA:16505]
Member: 4-hydroxybenzoate polyprenyltransferase (EC 2.5.1.39). Genes: ubiA (SAMN05444390_10636, A0A1H6DGE1)
  all-trans-octaprenyl diphosphate + 4-hydroxybenzoate = 4-hydroxy-3-(all-trans-octaprenyl)benzoate + diphosphate [RHEA:27782]
Member: 2-methoxy-6-polyprenyl-1,4-benzoquinol methylase (EC 2.1.1.201); demethylmenaquinone methyltransferase (EC 2.1.1.163). Genes: ubiE (SAMN05444390_105276, A0A1H6DAZ1)
  a 2-methoxy-6-(all-trans-polyprenyl)benzene-1,4-diol + S-adenosyl-L-methionine = a 5-methoxy-2-methyl-3-(all-trans-polyprenyl)benzene-1,4-diol + S-adenosyl-L-homocysteine + H(+) [RHEA:28286]
  a 2-demethylmenaquinol + S-adenosyl-L-methionine = a menaquinol + S-adenosyl-L-homocysteine + H(+) [RHEA:42640]
Member: 4-hydroxy-3-polyprenylbenzoate decarboxylase (EC 4.1.1.98). Genes: ubiD (SAMN05444390_104329, A0A1H6CZQ7)
  a 4-hydroxy-3-(all-trans-polyprenyl)benzoate + H(+) = a 2-(all-trans-polyprenyl)phenol + CO2 [RHEA:41680]
Member: 3-demethylubiquinol 3-O-methyltransferase (EC 2.1.1.64); 2-polyprenyl-6-hydroxyphenol methylase (EC 2.1.1.222). Genes: ubiG (SAMN05444390_103428, A0A1H6CEA5)
  a 3-demethylubiquinol + S-adenosyl-L-methionine = a ubiquinol + S-adenosyl-L-homocysteine + H(+) [RHEA:44380]
  a 3-(all-trans-polyprenyl)benzene-1,2-diol + S-adenosyl-L-methionine = a 2-methoxy-6-(all-trans-polyprenyl)phenol + S-adenosyl-L-homocysteine + H(+) [RHEA:31411]
Other members. Genes: SAMN05444390_101532 (A0A1H5UXS7), SAMN05444390_104303 (A0A1H6CYI1), SAMN05444390_104304 (A0A1H6CYJ0), ubiK (SAMN05444390_104405, A0A1H6D0E9), ubiJ (SAMN05444390_105277, A0A1H6DAM7), ubiB (SAMN05444390_1067, A0A1H6DGC8)
